XMP biosynthesis via de novo pathway in Actinomadura macrotermitis

Class: Purine metabolism. Proteins placed by automatic annotation (unreviewed entries).

Sub-pathway: XMP from IMP
Step 1 of 1: IMP dehydrogenase (EC 1.1.1.205). Genes: guaB_1 (ACRB68_56490, A0A7K0C2A5)
  IMP + NAD(+) + H2O = XMP + NADH + H(+) [RHEA:11708]
